Organism: Jeotgalibaca porci. Proteins placed by automatic annotation (unreviewed entries).

Other members. Genes: lspA (G7058_00825, A0A6G7WEQ2)

Pathway: lipoprotein biosynthesis (signal peptide cleavage) (protein modification) in Jeotgalibaca porci.
